Virion - Herpesvirus - Gorilla gorilla gorilla (western lowland gorilla)
KEGG pathway ggo03266
Organism: Gorilla gorilla gorilla (western lowland gorilla) (Eukaryotes > Animals > Mammals > Primates)
The steps and any description are KEGG's general ones. This genome's genes are matched to them by orthology.
Class: Genetic Information Processing > Information processing in viruses

## Genes
* IDE (101141069): insulin-degrading enzyme isoform X2 [K01408; EC 3.4.24.56]
* TNFRSF14 (101133688): tumor necrosis factor receptor superfamily member 14 isoform X1 [K05152]
* NECTIN1 (109024887): nectin-1 isoform X1 [K06081]
* ITGA5 (101134285): integrin alpha-5 [K06484]
* ITGB3 (101149719): integrin beta-3 [K06493]
* NECTIN2 (101149746): nectin-2 isoform X2 [K06531]
* IGF2R (101147241): cation-independent mannose-6-phosphate receptor [K06564]
* PILRA (101131847): paired immunoglobulin-like type 2 receptor [K15411]
